Sulfur metabolism in Acinetobacter bereziniae
Subsystem of 106648.100 (emmamglass/ProbioticsAndWomensHealth), a genome-scale metabolic model of Acinetobacter bereziniae. It holds 5 reactions and 11 genes.
The model file names no subsystems; reactions are grouped by the subsystem or pathway that their identifiers have in BiGG, VMH, KEGG or MetaCyc, so a group may be only a fragment of its pathway.
Identifiers like mmyr:MXMO3_01509 are KEGG genes, often of other species, which seem to stand in for this genome's matching genes.

1. Phosphoadenylyl-Sulfate Reductase (Thioredoxin), EC 1.8.4.8
   3-phosphoadenylylsulfate + trdrd <-> Sulfite + Adenosine 3-5-bisphosphate + H+ + trdox  (cytosol)
   Genes: mmyr:MXMO3_01509 or aber:BSR55_15905

2. alkanesulfonate, reduced-FMN:oxygen oxidoreductase, EC 1.14.14.5
   Alkanesulfonate + O2 + FMNH2 <-> H2O + FMN + Sulfite + RCHO  (cytosol)
   Genes: aber:BSR55_00675 or pam:PANA_1376 or ret:RHE_PB00125 or ava:Ava_2443 or bmh:BMWSH_1672 or aber:BSR55_00230 or gbe:GbCGDNIH1_2420

3. thiosulfate:cyanide sulfurtranserase, EC 2.8.1.1
   HCN + H2S2O3 <-> Thiocyanate + H+ + Sulfite  (cytosol)
   Genes: aber:BSR55_20680

4. 3'-Phospho-5'-Adenylyl Sulfate 3'-Phosphohydrolase, EC 3.1.3.7
   H2O + 3-phosphoadenylylsulfate -> Phosphate + APS  (cytosol)
   Genes: aber:BSR55_11805

5. Methanethiol:oxygen oxidoreductase, EC 1.8.3.4
   H2O + O2 + MTTL -> H2O2 + Formaldehyde + H+ + H2S  (cytosol)

Genes: mmyr:MXMO3_01509, aber:BSR55_15905, aber:BSR55_00675, pam:PANA_1376, ret:RHE_PB00125, ava:Ava_2443, bmh:BMWSH_1672, aber:BSR55_00230, gbe:GbCGDNIH1_2420, aber:BSR55_11805, aber:BSR55_20680